Carbohydrate-active enzymes of one genome, by CAZy family (locus or protein name [GenBank protein]).
Glycoside Hydrolases (GH) in 46 proteins; GlycosylTransferases (GT) in 49 proteins; Polysaccharide Lyases (PL) in 1 proteins; Carbohydrate Esterases (CE) in 6 proteins; Carbohydrate-Binding Modules (CBM) in 9 proteins

GH1 (2): CMN_00845 (BglJ) [CCE74801.1]; CMN_02224 (BglL) [CCE76162.1]
GH2 (3): CMN_00329 (BgaA) [CCE74301.1]; CMN_00123 [CCE74104.1]; CMN_02074 (LacZ) [CCE76016.1]
GH3 (3): CMN_00909 [CCE74865.1]; CMN_00262 (BglX) [CCE74234.1]; CMN_01005 (BglK) [CCE74959.1]
GH4 (1): CMN_00322 (BglY) [CCE74294.1]
GH5+CBM2 (1): CMN_02390 (CeL) [CCE76326.1]
GH10 (2): CMN_00792 [CCE74749.1]; CMN_01654 (XysA) [CCE75599.1]
GH13 (8): CMN_02757 (AglC) [CCE76686.1]; CMN_00490 [CCE74454.1]; CMN_01694 [CCE75639.1]; CMN_01407 (TreY) [CCE75357.1]; CMN_02350 [CCE76286.1]; CMN_01370 [CCE75321.1]; CMN_01406 (TreZ) [CCE75356.1]; CMN_02480 [CCE76415.1]
GH15 (2): CMN_00797 (WcoR) [CCE74754.1]; CMN_01037 [CCE74991.1]
GH18 (1): CMN_00077 [CCE74059.1]
GH26 (3): CMN_02650 [CCE76582.1]; CMN_02228 [CCE76166.1]; CMN_02651 [CCE76583.1]
GH28 (1): CMN_02839 (PgaA) [CCE76765.1]
GH32 (4): CMN_00574 (SacC) [CCE74537.1]; CMN_00371 [CCE74340.1]; CMN_00372 [CCE74341.1]; CMN_00377 [CCE74346.1]
GH35 (1): CMN_02659 (BgaB) [CCE76591.1]
GH36 (1): CMN_00289 (AgaA) [CCE74261.1]
GH38 (2): CMN_01229 [CCE75181.1]; CMN_00321 (ManX) [CCE74293.1]
GH51 (2): CMN_02382 (Abfa2) [CCE76318.1]; CMN_00278 (Abfa1) [CCE74250.1]
GH68 (1): CMN_00575 (SacB) [CCE74538.1]
GH114 (1): CMN_00423 [CCE74390.1]
GH127 (1): CMN_00754 [CCE74712.1]
GT1 (4): CMN_00449 [CCE74416.1]; CMN_00368 [CCE74337.1]; CMN_00162 [CCE74139.1]; CMN_00283 [CCE74255.1]
GT2 (14): CMN_01249 [CCE75201.1]; CMN_00984 (WcqJ) [CCE74939.1]; CMN_02294 [CCE76230.1]; CMN_02231 [CCE76169.1]; CMN_00978 (WcqE) [CCE74933.1]; CMN_00982 (WcqI) [CCE74937.1]; CMN_00979 (WcqF) [CCE74934.1]; CMN_02268 [CCE76205.1]; CMN_02042 [CCE75984.1]; CMN_01584 (WcmL) [CCE75531.1]; CMN_00981 (WcqH) [CCE74936.1]; CMN_00994 (WcqR) [CCE74948.1]; CMN_01319 [CCE75270.1]; CMN_02833 [CCE76759.1]
GT2+GT2 (1): CMN_00789 (WcoL) [CCE74746.1]
GT4 (13): CMN_00780 (WcoD) [CCE74737.1]; CMN_02645 [CCE76578.1]; CMN_01579 (WcmH) [CCE75526.1]; CMN_00669 (WcnD) [CCE74628.1]; CMN_00969 (WcqB) [CCE74924.1]; CMN_00668 (WcnE) [CCE74627.1]; CMN_00782 (WcoF) [CCE74739.1]; CMN_00448 [CCE74415.1]; CMN_00935 [CCE74891.1]; CMN_01575 (WcmF) [CCE75522.1]; CMN_01692 [CCE75637.1]; CMN_01698 [CCE75643.1]; CMN_02927 [CCE76851.1]
GT9 (3): CMN_02643 [CCE76576.1]; CMN_02634 [CCE76567.1]; CMN_02653 [CCE76585.1]
GT20 (1): CMN_01050 (OtsA) [CCE75004.1]
GT28 (1): CMN_01837 (MurG) [CCE75782.1]
GT35 (1): CMN_01371 (GlgP) [CCE75322.1]
GT39 (1): CMN_02353 [CCE76289.1]
GT51 (2): CMN_00881 (PbpD) [CCE74837.1]; CMN_00878 (PbpC) [CCE74834.1]
GT83 (1): CMN_02320 [CCE76256.1]
GT94 (1): CMN_00790 (WcoM) [CCE74747.1]
GT119 (2): CMN_01838 (Ftsw2) [CCE75783.1]; CMN_00019 (FtsW) [CCE74001.1]
GTnc (4): CMN_00705 [CCE74663.1]; CMN_01251 [CCE75203.1]; CMN_01582 (WcmK) [CCE75529.1]; CMN_02644 [CCE76577.1]
PL1 (1): CMN_02654 [CCE76586.1]
CE7 (1): CMN_00165 [CCE74142.1]
CE8+CE8 (1): CMN_00249 [CCE74221.1]
CE8+CE8+CE8 (1): CMN_00250 [CCE74222.1]
CE9 (1): CMN_02097 [CCE76038.1]
CE14 (2): CMN_02142 [CCE76082.1]; CMN_02217 [CCE76155.1]
CBM2+CBM63 (1): CMN_00144 [CCE74122.1]
CBM22+GH10 (1): CMN_01655 (XysB) [CCE75600.1]
CBM48+GH13 (4): CMN_01408 (TreX) [CCE75358.1]; CMN_00720 [CCE74678.1]; CMN_01369 (GlgB) [CCE75320.1]; CMN_01373 (GlgX) [CCE75324.1]
CBM50+CBM50+CBM50+GH184 (1): CMN_01850 [CCE75795.1]

Name of this entry: Clavibacter nebraskensis NCPPB 2581.